Organism: [Clostridium] saccharolyticum WM1. Proteins placed by automatic annotation (unreviewed entries).

Sub-pathway: L-threonine from L-aspartate
Step 1 of 5: aspartate kinase (EC 2.7.2.4). Genes: Closa_0618 (D9R4R2), Closa_0940 (D9R6Q3)
  L-aspartate + ATP = 4-phospho-L-aspartate + ADP [RHEA:23776]
Step 3 of 5: homoserine dehydrogenase (EC 1.1.1.3). Genes: Closa_0617 (D9R4R1)
  L-homoserine + NADP(+) = L-aspartate 4-semialdehyde + NADPH + H(+) [RHEA:15761]

Pathway: L-threonine biosynthesis (amino-acid biosynthesis) in [Clostridium] saccharolyticum WM1.
